Teichoic acid biosynthesis - Streptomyces griseochromogenes
KEGG pathway sgs00552
Organism: Streptomyces griseochromogenes (Prokaryotes > Bacteria > Actinomycetota > Streptomyces)
The steps and any description are KEGG's general ones. This genome's genes are matched to them by orthology.
Class: Metabolism > Glycan biosynthesis and metabolism

[Reactions]
  di-trans,poly-cis-Undecaprenyl diphosphate => di-trans,poly-cis-Undecaprenyl phosphate. di-trans,poly-cis-Undecaprenyl diphosphate + H2O <=> di-trans,poly-cis-Undecaprenyl phosphate + Orthophosphate (R05627, EC 3.6.1.27). Catalysed by undecaprenyl-diphosphatase: AVL59_28210, AVL59_33045; undecaprenyl-diphosphatase: AVL59_45640.
  UDP-N-acetyl-D-glucosamine + di-trans,poly-cis-Undecaprenyl phosphate => N-Acetyl-alpha-D-glucosaminyl-diphospho-ditrans,octacis-undecaprenol. UDP-N-acetyl-D-glucosamine + di-trans,poly-cis-Undecaprenyl phosphate <=> N-Acetyl-alpha-D-glucosaminyl-diphospho-ditrans,octacis-undecaprenol + UMP (R12859, EC 2.7.8.33). Catalysed by UDP-GlcNAc:undecaprenyl-phosphate/decaprenyl-phosphate GlcNAc-1-phosphate transferase: AVL59_07465, AVL59_01735.
  CDP-glycerol + 4-O-[(2R)-1-Glycerophospho]-N-acetyl-beta-D-mannosaminyl-(1->4)-N-acetyl-alpha-D-glucosaminyl-diphospho-ditrans,octacis-undecaprenol => PolyGroP-WTA. n CDP-glycerol + 4-O-[(2R)-1-Glycerophospho]-N-acetyl-beta-D-mannosaminyl-(1->4)-N-acetyl-alpha-D-glucosaminyl-diphospho-ditrans,octacis-undecaprenol <=> n CMP + PolyGroP-WTA (R12861, EC 2.7.8.12). Catalysed by CDP-glycerol glycerophosphotransferase: AVL59_42700.
  (GlcNAc)1 (Gro)2 (ManNAc)1 (Rib-ol)1 (*)1 (P)3 (PP-Und)1 + UDP-N-acetyl-D-glucosamine => beta-O-GlcNAcylated WTA. n UDP-N-acetyl-D-glucosamine + G13173 <=> n UDP + beta-O-GlcNAcylated WTA (R12872, EC 2.4.1.355). Catalysed by poly(ribitol-phosphate) beta-N-acetylglucosaminyltransferase: AVL59_21235.
